Vesicle trafficking > post-Golgi trafficking > target membrane fusion > membrane fusion complexes > Qa-type SNARE components > SYP4-group component
Digitaria exilis, MapMan bin assignment (PLAZA 5.0)

Identifier: 22.3.5.1.1.4
Parent bin: Vesicle trafficking > post-Golgi trafficking > target membrane fusion > membrane fusion complexes > Qa-type SNARE components

Genes assigned to this bin (4):
Dexi4B01G0001220 Dexi9A01G0047550 Dexi9B01G0046890 Dexi4A01G0001110
